Organism: Olea europaea
Source: MapMan bin assignment (PLAZA 5.0)

Genes assigned to this bin (16):
Oeu015687.1, Oeu000897.1, Oeu007894.1, Oeu000896.1, Oeu057581.1, Oeu023943.1, Oeu058538.1, Oeu043239.1, Oeu047424.1, Oeu040722.1, Oeu060986.1, Oeu008702.1, Oeu040309.1, Oeu035107.1, Oeu041054.1, Oeu004949.3

MapMan bin: Protein homeostasis > ubiquitin-proteasome system > ubiquitin-fold protein conjugation > ubiquitin conjugation (ubiquitylation) > ubiquitin-ligase E3 activities > RING-domain E3 ligase activities > E3 ubiquitin ligase (SINA)
Identifier: 19.2.2.1.4.3.5
Parent bin: Protein homeostasis > ubiquitin-proteasome system > ubiquitin-fold protein conjugation > ubiquitin conjugation (ubiquitylation) > ubiquitin-ligase E3 activities > RING-domain E3 ligase activities
